Pathway: Lysine degradation - Gracilinema caldarium
KEGG pathway scd00310
Organism: Gracilinema caldarium (Prokaryotes > Bacteria > Spirochaetota > Gracilinema)
Genes are placed on KEGG's reference pathway by orthology. The organism may not use every step.
Class: Metabolism > Amino acid metabolism

Reactions:
* Enzyme N6-(dihydrolipoyl)lysine => Enzyme N6-(lipoyl)lysine. Enzyme N6-(dihydrolipoyl)lysine + NAD+ <=> Enzyme N6-(lipoyl)lysine + NADH + H+ (R07618, EC 1.8.1.4). Catalysed by dihydrolipoyl dehydrogenase: Spica_1707, Spica_1983.
* L-Lysine <=> (3S)-3,6-Diaminohexanoate (R00461, EC 5.4.3.2). Catalysed by lysine 2,3-aminomutase: Spica_0754.
* D-Lysine <=> 6-Amino-2-oxohexanoate. D-Lysine + 2-Oxo acid <=> 6-Amino-2-oxohexanoate + D-Amino acid (R02851, EC 2.6.1.21). Catalysed by D-alanine transaminase: Spica_1209.
